Benzoate degradation in Leucobacter massiliensis
Subsystem of 1686285.3 (emmamglass/ProbioticsAndWomensHealth), a genome-scale metabolic model of Leucobacter massiliensis. It holds 14 reactions and 24 genes.
The model file names no subsystems; reactions are grouped by the subsystem or pathway that their identifiers have in BiGG, VMH, KEGG or MetaCyc, so a group may be only a fragment of its pathway.
Identifiers like msa:Mycsm_00781 are KEGG genes, often of other species, which seem to stand in for this genome's matching genes.

reaction | equation | compartment | EC | gene rule | PMID
rxn03864 | 2-Hydroxycyclohexane-1-carboxyl-CoA + NAD => 2-Oxocyclohexane-1-carbonyl-CoA + NADH + H+ | cytosol | 1.1.1.- | msa:Mycsm_00781 or leu:Leucomu_00475 or swi:Swit_0378 | -
Catechol:oxygen 2,3-oxidoreductase(decyclizing) | Catechol + O2 => 2-Hydroxymuconic semialdehyde + H+ | cytosol | 1.13.11.2 | leu:Leucomu_10300 | -
2,3-dihydroxybenzenesulfonate 2,3-dioxygenase | 3-Sulfocatechol + H2O + O2 => 2-Hydroxymuconate + 2 H+ + Sulfite | cytosol | 1.13.11.2 | leu:Leucomu_10300 | -
4-oxalocrotonate tautomerase | 2-Hydroxymuconate <=> 4-Oxalocrotonate | cytosol | 5.3.2.-, 5.3.2.6 | byi:BYI23_B008580 | -
4-Hydroxy-4-Methyl-2-Oxoglutarate Pyruvate-Lyase (Pyruvate-Forming) | Parapyruvate <=> 2 Pyruvate | cytosol | 4.1.3.17 | artp:E5206_14125 or pfla:Pflav_024000 or miu:ABE85_00270 or ltr:EVS81_06990 | -
4-Carboxy-4-Hydroxy-2-Oxoadipate Oxaloacetate-Lyase (Pyruvate-Forming) | 4-Carboxy-4-hydroxy-2-oxoadipate <=> Oxaloacetate + Pyruvate | cytosol | 4.1.3.17 | artp:E5206_14125 or pfla:Pflav_024000 or miu:ABE85_00270 or ltr:EVS81_06990 | -
4-Carboxymethylbut-3-en-4-olide enol-lactonohydrolase | 3-oxoadipate-enol-lactone + H2O <=> 3-Oxoadipate + H+ | cytosol | 3.1.1.24 | ttl:TtJL18_1369 or strm:M444_06640 or ctm:Cabther_B0263 or dez:DKM44_03600 or mip:AXH82_06675 or brq:CIT40_12165 | -
2-Hydroxy-4-oxobutane-1,2,4-tricarboxylate 2,3-hydro-lyase | 4-Carboxy-4-hydroxy-2-oxoadipate <=> 4-Oxalomesaconate + H2O | cytosol | 4.2.1.83 | artp:E5206_14120 or aad:TC41_1507 | -
4-Hydroxybenzoate,Nadph:Oxygen Oxidoreductase (3-Hydroxylating) | NADPH + O2 + H+ + 4-Hydroxybenzoate => H2O + NADP + Protocatechuate | cytosol | 1.14.13.2, 1.14.13.33 | leb:G7066_01905 | -
4-Carboxy-2-Hydroxymuconate Semialdehyde Hemiacetal:Nadp+ 2-Oxidoreductase | 2-Hydroxy-2-hydropyrone-4,6-dicarboxylate + NADP <=> NADPH + H+ + 2-Pyrone-4,6-dicarboxylate | cytosol | 1.1.1.312, 1.2.1.45 | moo:BWL13_00077 | -
2-Pyrone-4,6-dicarboxylate lactonohydrolase | H2O + 2-Pyrone-4,6-dicarboxylate <=> H+ + 4-Carboxy-2-hydroxyhexa-2,4-dienedioate | cytosol | 3.1.1.57 | artp:E5206_14130 | -
2-Hydroxy-2-hydropyrone-4,6-dicarboxylate:NAD+ 6-oxidoreductase | 2-Hydroxy-2-hydropyrone-4,6-dicarboxylate + NAD <=> NADH + H+ + 2-Pyrone-4,6-dicarboxylate | cytosol | 1.1.1.312, 1.2.1.45 | moo:BWL13_00077 | -
3-hydroxypimeloyl-CoA:NAD+ oxidoreductase | 3-Hydroxypimelyl-CoA + NAD <=> 3-Ketopimelyl-CoA + NADH + H+ | cytosol | 1.1.1.259 | hpar:AL518_11160 | -
dicarboxylate 3oxoacyl-coa thiolase (c7:0) | 3-Ketopimelyl-CoA + CoA <=> Acetyl-CoA + Glutaryl-CoA | cytosol | 2.3.1.- | leu:Leucomu_07785 or mprt:ET475_03625 or nbe:Back2_20380 | -